A KEGG organism pathway
Organism: Thalassobaculum sp. OXR-137 (Prokaryotes > Bacteria > Alphaproteobacteria > Thalassobaculum)
Genes are placed on KEGG's reference pathway by orthology. The organism may not use every step.

Reactions:
  1-Pyrroline-4-hydroxy-2-carboxylate => 2,5-Dioxopentanoate. 1-Pyrroline-4-hydroxy-2-carboxylate + H2O <=> 2,5-Dioxopentanoate + Ammonia (R02280, EC 3.5.4.22). Catalysed by 1-pyrroline-4-hydroxy-2-carboxylate deaminase: T8K17_12620.
  D-Arginine => 5-Guanidino-2-oxopentanoate. D-Arginine + Acceptor + H2O <=> 5-Guanidino-2-oxopentanoate + Ammonia + Reduced acceptor (R11018, EC 1.4.99.6). Catalysed by D-arginine dehydrogenase: T8K17_07445, T8K17_15230.
  D-Ornithine <=> 5-Amino-2-oxopentanoic acid. D-Ornithine + 2-Oxo acid <=> 5-Amino-2-oxopentanoic acid + D-Amino acid (R02459, EC 2.6.1.21). Catalysed by D-alanine transaminase: dat (T8K17_18295).
  D-Arginine <=> 5-Guanidino-2-oxopentanoate. D-Arginine + 2-Oxo acid <=> 5-Guanidino-2-oxopentanoate + D-Amino acid (R02924, EC 2.6.1.21). Catalysed by D-alanine transaminase: dat.
  L-Arginine <=> D-Arginine (R00567, EC 5.1.1.10). Catalysed by amino-acid racemase: T8K17_21950.
  L-Alanine <=> D-Alanine (R00401, EC 5.1.1.1). Catalysed by alanine racemase: alr (T8K17_20840).
  D-Alanine <=> Pyruvate. D-Alanine + 2-Oxoglutarate <=> Pyruvate + D-Glutamate (R01148, EC 2.6.1.21). Catalysed by D-alanine transaminase: dat.
  D-Alanine => D-Alanyl-D-alanine. ATP + 2 D-Alanine <=> ADP + Orthophosphate + D-Alanyl-D-alanine (R01150, EC 6.3.2.4). Catalysed by D-alanine-D-alanine ligase: T8K17_12985.
  D-Alanine <=> Pyruvate. D-Amino acid + Pyruvate <=> 2-Oxo acid + D-Alanine (R01344, EC 2.6.1.21). Catalysed by D-alanine transaminase: dat.
  L-Glutamine <=> D-Glutamine (R00579, EC 5.1.1.10). Catalysed by amino-acid racemase: T8K17_21950.
  D-Glutamine => D-Glutamate. D-Glutamine + H2O <=> D-Glutamate + Ammonia (R01579, EC 3.5.1.2). Catalysed by phosphoribosylformylglycinamidine synthase subunit PurQ / glutaminase: purQ (T8K17_14290).
  D-Glutamate => UDP-N-acetylmuramoyl-L-alanyl-D-glutamate. ATP + UDP-N-acetylmuramoyl-L-alanine + D-Glutamate <=> ADP + Orthophosphate + UDP-N-acetylmuramoyl-L-alanyl-D-glutamate (R02783, EC 6.3.2.9). Catalysed by UDP-N-acetylmuramoylalanine--D-glutamate ligase: murD (T8K17_13010).
  D-Glutamate => N-Acetyl-D-glutamate. D-Glutamate + Acetyl-CoA <=> N-Acetyl-D-glutamate + CoA (R13096, EC 2.3.1.-). Catalysed by D-glutamate N-acetyltransferase: dgcN (T8K17_24355).
  N-Acetyl-D-glutamate <=> N-Acetyl-L-glutamate (R13097, EC 5.1.1.25). Catalysed by L-Ala-D/L-Glu epimerase / N-acetyl-D-glutamate racemase: dgcA (T8K17_14430).
  L-Serine <=> D-Serine (R00589, EC 5.1.1.10). Catalysed by amino-acid racemase: T8K17_21950.
  L-Ornithine <=> D-Ornithine (R00672, EC 5.1.1.10). Catalysed by amino-acid racemase: T8K17_21950.
  D-Phenylalanine <=> Phenylpyruvate. D-Phenylalanine + 2-Oxoglutarate <=> Phenylpyruvate + D-Glutamate (R01582, EC 2.6.1.21). Catalysed by D-alanine transaminase: dat.
  L-Cysteine <=> D-Cysteine (R00903, EC 5.1.1.10). Catalysed by amino-acid racemase: T8K17_21950.
  D-Threonine <=> Acetaldehyde + Glycine. D-Threonine <=> Glycine + Acetaldehyde (R08195, EC 4.1.2.42). Catalysed by D-threonine aldolase: T8K17_02005.
  LL-2,6-Diaminoheptanedioate <=> meso-2,6-Diaminoheptanedioate (R02735, EC 5.1.1.7). Catalysed by diaminopimelate epimerase: dapF (T8K17_02890).
  meso-2,6-Diaminoheptanedioate => L-Lysine. meso-2,6-Diaminoheptanedioate <=> L-Lysine + CO2 (R00451, EC 4.1.1.20). Catalysed by diaminopimelate decarboxylase: lysA (T8K17_14900).
  L-Lysine <=> D-Lysine (R00460, EC 5.1.1.10). Catalysed by amino-acid racemase: T8K17_21950.
  D-Lysine => 6-Amino-2-oxohexanoate. D-Lysine + 2-Oxo acid <=> 6-Amino-2-oxohexanoate + D-Amino acid (R02851, EC 2.6.1.21). Catalysed by D-alanine transaminase: dat.

The pathway described above: D-Amino acid metabolism - Thalassobaculum sp. OXR-137
KEGG pathway thar00470
Class: Metabolism > Metabolism of other amino acids
